L-cysteine biosynthesis in Rhizobium freirei PRF 81

Class: Amino-acid biosynthesis. Proteins placed by automatic annotation (unreviewed entries).

Sub-pathway: L-cysteine from L-serine
Step 1 of 2: serine O-acetyltransferase (EC 2.3.1.30). Genes: RHSP_13551 (N6U2Z9), cysE (RHSP_28294, N6UBA1)
  L-serine + acetyl-CoA = O-acetyl-L-serine + CoA [RHEA:24560]
